Organism: Zizania palustris. Proteins placed by automatic annotation (unreviewed entries).

Sub-pathway: agmatine from L-arginine
Step 1 of 1: arginine decarboxylase (EC 4.1.1.19). Genes: GUJ93_ZPchr0007g4461 (A0A8J5VQE6), GUJ93_ZPchr0007g4788 (A0A8J5VZU4), GUJ93_ZPchr0007g3085 (A0A8J5W6J9), GUJ93_ZPchr0012g20529 (A0A8J5WPS7)
  L-arginine + H(+) = agmatine + CO2 [RHEA:17641]

Pathway: agmatine biosynthesis (amine and polyamine biosynthesis) in Zizania palustris.
